Propanoyl-CoA degradation in Lonchura striata

Class: Metabolic intermediate metabolism. Proteins placed by automatic annotation (unreviewed entries).

Sub-pathway: succinyl-CoA from propanoyl-CoA
Step 1 of 3: propionyl-CoA carboxylase (EC 6.4.1.3). Genes: PCCA (RLOC_00015196, A0A218VAX0)
  propanoyl-CoA + hydrogencarbonate + ATP = (S)-methylmalonyl-CoA + ADP + phosphate + H(+) [RHEA:23720]
